Galactose metabolism - Flavobacterium anhuiense
KEGG pathway fjg00052
Organism: Flavobacterium anhuiense (Prokaryotes > Bacteria > Bacteroidota > Flavobacterium)
Derived from the reference map by orthology, which does not show that the pathway is active here.
Class: Metabolism > Carbohydrate metabolism

[Galactose degradation, Leloir pathway, galactose => alpha-D-glucose-1P (module M00632, complete in this genome)]
(1) D-Galactose <=> alpha-D-Galactose (R10619, EC 5.1.3.3). Catalysed by aldose 1-epimerase: mro_1 (BB050_01481), mro_2 (BB050_01488), mro_3 (BB050_03413), mro_4 (BB050_04138).
(2) alpha-D-Galactose => alpha-D-Galactose 1-phosphate. ATP + alpha-D-Galactose <=> ADP + alpha-D-Galactose 1-phosphate (R01092, EC 2.7.1.6). Catalysed by galactokinase: galK_1 (BB050_00258), galK_2 (BB050_01489).
(3) alpha-D-Galactose 1-phosphate + UDP-glucose <=> UDP-alpha-D-galactose + D-Glucose 1-phosphate. UDP-glucose + alpha-D-Galactose 1-phosphate <=> D-Glucose 1-phosphate + UDP-alpha-D-galactose (R00955, EC 2.7.7.12). Catalysed by UDPglucose--hexose-1-phosphate uridylyltransferase: galT (BB050_01490).
(4) UDP-alpha-D-galactose <=> UDP-glucose. UDP-glucose <=> UDP-alpha-D-galactose (R00291, EC 5.1.3.2). Catalysed by UDP-glucose 4-epimerase: galE_1 (BB050_00879).

[Further reactions]
UDP-alpha-D-galactose <=> UDP-alpha-D-galactofuranose (R00505, EC 5.4.99.9). Catalysed by UDP-galactopyranose mutase: rfbD (BB050_03962).
D-Tagatose 6-phosphate <=> D-Tagatose 1,6-bisphosphate. D-Tagatose 6-phosphate + ATP <=> D-Tagatose 1,6-bisphosphate + ADP (R03236, EC 2.7.1.11). Catalysed by 6-phosphofructokinase 1: pfkA (BB050_02999).
D-Tagatose 6-phosphate <=> D-Tagatose 1,6-bisphosphate. CTP + D-Tagatose 6-phosphate <=> CDP + D-Tagatose 1,6-bisphosphate (R03237, EC 2.7.1.11). Catalysed by 6-phosphofructokinase 1: pfkA.
D-Tagatose 6-phosphate <=> D-Tagatose 1,6-bisphosphate. UTP + D-Tagatose 6-phosphate <=> UDP + D-Tagatose 1,6-bisphosphate (R03238, EC 2.7.1.11). Catalysed by 6-phosphofructokinase 1: pfkA.
D-Tagatose 6-phosphate <=> D-Tagatose 1,6-bisphosphate. ITP + D-Tagatose 6-phosphate <=> IDP + D-Tagatose 1,6-bisphosphate (R03239, EC 2.7.1.11). Catalysed by 6-phosphofructokinase 1: pfkA.
D-Galactose <=> D-Tagatose (R13545, EC 5.3.1.4). Catalysed by L-arabinose isomerase: araA (BB050_01482).
Lactose => alpha-D-Glucose + D-Galactose. Lactose + H2O <=> alpha-D-Glucose + D-Galactose (R01678, EC 3.2.1.23). Catalysed by beta-galactosidase: lacZ_2 (BB050_01791), lacZ_3 (BB050_03258), lacZ_4 (BB050_03270), lacZ_5 (BB050_03328), lacZ_6 (BB050_03354), lacZ_7 (BB050_03355), lacZ_8 (BB050_03430), lacZ_10 (BB050_04210).
Galactan => D-Galactose. Galactan + H2O <=> D-Galactose + Galactan (R01105, EC 3.2.1.23). Catalysed by beta-galactosidase: lacZ_2, lacZ_3, lacZ_4, lacZ_5, lacZ_6, lacZ_7, lacZ_8, lacZ_10; beta-galactosidase: bga (BB050_03370), BB050_03522.
alpha-D-Galactosyl-(1->3)-1D-myo-inositol <=> D-Galactose + myo-Inositol. alpha-D-Galactosyl-(1->3)-1D-myo-inositol + H2O <=> myo-Inositol + D-Galactose (R01194, EC 3.2.1.22). Catalysed by alpha-galactosidase: agaA_1 (BB050_02616), BB050_03399, BB050_03400, rafA_1 (BB050_03402), rafA_2 (BB050_03529).
Raffinose => Sucrose. Raffinose + H2O <=> D-Galactose + Sucrose (R01103, EC 3.2.1.22). Catalysed by alpha-galactosidase: agaA_1, BB050_03399, BB050_03400, rafA_1, rafA_2.
Sucrose => D-Glucose + D-Fructose. Sucrose + H2O <=> D-Fructose + D-Glucose (R00801, EC 3.2.1.20, 3.2.1.26). Catalysed by alpha-glucosidase: BB050_01793, BB050_03161, BB050_03414, yicI_2 (BB050_03640); beta-fructofuranosidase: BB050_03560.
Raffinose => Melibiose. Raffinose + H2O <=> Melibiose + D-Fructose (R02410, EC 3.2.1.26). Catalysed by beta-fructofuranosidase: BB050_03560.
Melibiose => D-Galactose + D-Glucose. Melibiose + H2O <=> D-Galactose + D-Glucose (R01101, EC 3.2.1.22). Catalysed by alpha-galactosidase: agaA_1, BB050_03399, BB050_03400, rafA_1, rafA_2.
Stachyose => D-Galactose + Raffinose. Stachyose + H2O <=> Raffinose + D-Galactose (R03634, EC 3.2.1.22). Catalysed by alpha-galactosidase: agaA_1, BB050_03399, BB050_03400, rafA_1, rafA_2.
Stachyose => D-Gal alpha 1->6D-Gal alpha 1->6D-Glucose. Stachyose + H2O <=> D-Gal alpha 1->6D-Gal alpha 1->6D-Glucose + D-Fructose (R03635, EC 3.2.1.26). Catalysed by beta-fructofuranosidase: BB050_03560.
D-Gal alpha 1->6D-Gal alpha 1->6D-Glucose => Melibiose + D-Galactose. D-Gal alpha 1->6D-Gal alpha 1->6D-Glucose + H2O <=> D-Galactose + Melibiose (R05549, EC 3.2.1.22). Catalysed by alpha-galactosidase: agaA_1, BB050_03399, BB050_03400, rafA_1, rafA_2.
D-Glucose 1-phosphate <=> alpha-D-Glucose 6-phosphate (R00959, EC 5.4.2.2). Catalysed by phosphoglucomutase: pgcA (BB050_02392).
3-beta-D-Galactosyl-sn-glycerol <=> Glycerol + D-Galactose. 3-beta-D-Galactosyl-sn-glycerol + H2O <=> D-Galactose + Glycerol (R01104, EC 3.2.1.22). Catalysed by alpha-galactosidase: agaA_1, BB050_03399, BB050_03400, rafA_1, rafA_2.
Epimelibiose <=> D-Mannose + D-Galactose. Epimelibiose + H2O <=> D-Mannose + D-Galactose (R01329, EC 3.2.1.22). Catalysed by alpha-galactosidase: agaA_1, BB050_03399, BB050_03400, rafA_1, rafA_2.
Melibiitol <=> D-Sorbitol + D-Galactose. Melibiitol + H2O <=> D-Sorbitol + D-Galactose (R02926, EC 3.2.1.22). Catalysed by alpha-galactosidase: agaA_1, BB050_03399, BB050_03400, rafA_1, rafA_2.

[Modules complete in this genome]
Galactose degradation, Leloir pathway, galactose => alpha-D-glucose-1P (M00632)
UDP-Gal biosynthesis, Gal => UDP-Gal (M00554)
UDP-Galf biosynthesis, UDP-Glc => UDP-Galf (M01004)
